One subsystem of EMBL GEMs Chryseobacterium formosense LMG 24722, a genome-scale metabolic model of Chryseobacterium formosense LMG 24722: 4 reactions and 3 genes.
The model file names no subsystems; reactions are grouped by the subsystem or pathway that their identifiers have in BiGG, VMH, KEGG or MetaCyc, so a group may be only a fragment of its pathway.

1. DCMP deaminase, EC 3.5.4.12
   DCMP + H+ + H2O <-> DUMP + Ammonium  (cytosol)
   Genes: WP_034672658.1

2. ITP:cytidine 5'-phosphotransferase, EC 2.7.1.48
   Cytidine + ITP -> CMP + H+ + IDP  (cytosol)
   Genes: WP_034675856.1

3. Pyruvate kinase(5), EC 2.7.1.40
   H+ + IDP + Phosphoenolpyruvate -> ITP + Pyruvate  (cytosol)
   Genes: WP_034679113.1

4. Uridine kinase (ITP:Uridine), EC 2.7.1.48
   ITP + Uridine -> H+ + IDP + UMP  (cytosol)
   Genes: WP_034675856.1

Subsystem: Pyrimidine metabolism